Serine biosynthesis in Dissulfurimicrobium hydrothermale Sh68

Genome GCF_022026155.1 (Other_Bacteria); 2 of 4 orthologous groups present.

- SerA, Phosphoglycerate dehydrogenase (COG0111; EC 1.1.1.95): LGS26_RS09635 (WP_237888654.1, 526 aa)
  (2R)-3-phosphoglycerate + NAD(+) = 3-phosphooxypyruvate + NADH + H(+)
- GlyA, Glycine/serine hydroxymethyltransferase (COG0112; EC 2.1.2.1): LGS26_RS04915 (WP_237889788.1, 418 aa)
  (6R)-5,10-methylene-5,6,7,8-tetrahydrofolate + glycine + H2O = (6S)-5,6,7,8-tetrahydrofolate + L-serine
Not found in this genome: SerC (COG1932), SerB (COG0560)
